# EGFR tyrosine kinase inhibitor resistance - Nyctereutes procyonoides (raccoon dog)
KEGG pathway npo01521
Organism: Nyctereutes procyonoides (raccoon dog) (Eukaryotes > Animals > Mammals > Carnivora)
Genes are placed on KEGG's reference pathway by orthology. The organism may not use every step.
Class: Human Diseases > Drug resistance: antineoplastic

## Interactions and regulation (reference wiring, genes placed by orthology)
Key: -> activation, -| inhibition, => induced expression, =| repressed expression, --- binding, -+- dissociation, ..> indirect effect, -/- lost interaction, ... state change.
EGF -> EGFR; the complex of ERBB2 + EGFR; the complex of EGFR + ERBB3
the complex of ERBB2 + EGFR -> JAK1/JAK2; SRC; GAB1; PLCG1/PLCG2; SHC1 group (SHC1, SHC2, SHC3, SHC4)
SRC -> STAT3 (phosphorylation)
JAK1/JAK2 -> STAT3 (phosphorylation)
STAT3 --- STAT3
GAB1 -> PIK3CD group (PIK3CD, PIK3CA, PIK3CB, PIK3R1, PIK3R3, PIK3R2)
PIK3CD group -> Phosphatidylinositol-3,4,5-trisphosphate
Phosphatidylinositol-3,4,5-trisphosphate -> AKT1 group (AKT1, AKT2, AKT3, 129514778 [AKT], 129517633 [AKT])
AKT1 group -> MTOR (phosphorylation)
AKT1 group -| BAD; GSK3B; FOXO3 (phosphorylation)
FOXO3 => BCL2L11
MTOR -> RPS6KB2/RPS6KB1 (phosphorylation)
MTOR -| EIF4EBP1 (phosphorylation)
RPS6KB2/RPS6KB1 -> RPS6/129496170 [RP-S6e]/129498666 [RP-S6e]
EIF4EBP1 -| EIF4E
SHC1 group -> GRB2
GRB2 -> SOS2/SOS1
SOS2/SOS1 -> HRAS/KRAS/NRAS
HRAS/KRAS/NRAS -> BRAF/RAF1/ARAF
BRAF/RAF1/ARAF -> MAP2K1/MAP2K2 (phosphorylation)
MAP2K1/MAP2K2 -> MAPK1/MAPK3/129502349 [ERK] (phosphorylation)
MAPK1/MAPK3/129502349 [ERK] -| BCL2L11 (phosphorylation)
BCL2L11 -> BAX
BCL2L11 -| BCL2L1; 129495480 [BCL2]/129514527 [BCL2]
BCL2L1 -| BAX
129495480 [BCL2]/129514527 [BCL2] -| BAX
PLCG1/PLCG2 -> Diacylglycerol
Diacylglycerol -> PRKCA/PRKCB/PRKCG
PRKCA/PRKCB/PRKCG -> BRAF/RAF1/ARAF (indirect effect)
EGFR -> JAK1/JAK2; SRC; GAB1; PLCG1/PLCG2; SHC1 group
the complex of EGFR + ERBB3 -> JAK1/JAK2; SRC; GAB1; PLCG1/PLCG2; SHC1 group
TGFA -> EGFR; the complex of ERBB2 + EGFR; the complex of EGFR + ERBB3
Gefitinib (JP19/USAN/INN) -| EGFR (missing interaction)
Erlotinib (INN) -| EGFR (missing interaction)
NRG1/NRG2 -> the complex of EGFR + ERBB3; the complex of ERBB3 + ERBB2
the complex of ERBB3 + ERBB2 -> JAK1/JAK2; SRC; GAB1; PLCG1/PLCG2; SHC1 group
PTEN -| Phosphatidylinositol-3,4,5-trisphosphate (missing interaction)
HGF -> the complex of MET + ERBB3; MET
MET -> ERBB3 (phosphorylation)
MET -> JAK1/JAK2; SRC; GAB1; PLCG1/PLCG2; SHC1 group
the complex of MET + ERBB3 -> JAK1/JAK2; SRC; GAB1; PLCG1/PLCG2; SHC1 group
IGF1 -> IGF1R
IGF1R -> JAK1/JAK2; SRC; GAB1; PLCG1/PLCG2; SHC1 group
VEGFA -> KDR
KDR -> JAK1/JAK2; SRC; GAB1; PLCG1/PLCG2; SHC1 group
PDGFA group (PDGFA, PDGFB, PDGFD, PDGFC) -> PDGFRA/PDGFRB
PDGFRA/PDGFRB -> JAK1/JAK2; SRC; GAB1; PLCG1/PLCG2; SHC1 group
NF1 -| HRAS/KRAS/NRAS (missing interaction)
FGF2 -> FGFR2/FGFR3
FGFR2/FGFR3 -> JAK1/JAK2; SRC; GAB1; PLCG1/PLCG2; SHC1 group
GAS6/129517630 [GAS6] -> AXL
AXL -> JAK1/JAK2; SRC; GAB1; PLCG1/PLCG2; SHC1 group
IL6 -> IL6R
IL6R -> JAK1/JAK2; SRC; GAB1; PLCG1/PLCG2; SHC1 group

## Genes
PIK3CD (129496789): phosphatidylinositol 4,5-bisphosphate 3-kinase catalytic subunit delta isoform isoform X1 [K00922; EC 2.7.1.153]
PIK3CA (129498637): phosphatidylinositol 4,5-bisphosphate 3-kinase catalytic subunit alpha isoform [K00922; EC 2.7.1.153]
PIK3CB (129507069): phosphatidylinositol 4,5-bisphosphate 3-kinase catalytic subunit beta isoform [K00922; EC 2.7.1.153]
PTEN (129507556): phosphatidylinositol 3,4,5-trisphosphate 3-phosphatase and dual-specificity protein phosphatase PTEN [K01110; EC 3.1.3.16, 3.1.3.48, 3.1.3.67]
PLCG1 (129493567): 1-phosphatidylinositol 4,5-bisphosphate phosphodiesterase gamma-1 isoform X1 [K01116; EC 3.1.4.11]
BAD (129503119): bcl2-associated agonist of cell death [K02158]
BAX (129501028): apoptosis regulator BAX isoform X1 [K02159]
129495480: apoptosis regulator Bcl-2 isoform X1 [K02161]
129514527: apoptosis regulator Bcl-2 isoform X1 [K02161]
PIK3R1 (129513452): phosphatidylinositol 3-kinase regulatory subunit alpha isoform X1 [K02649]
PIK3R3 (129520803): phosphatidylinositol 3-kinase regulatory subunit gamma isoform X1 [K02649]
PIK3R2 (129522073): phosphatidylinositol 3-kinase regulatory subunit beta [K02649]
PRKCA (129494612): protein kinase C alpha type [K02677; EC 2.7.11.13]
HRAS (129494224): GTPase HRas isoform X1 [K02833]
RPS6 (129494834): 40S ribosomal protein S6 [K02991]
129496170: 40S ribosomal protein S6-like [K02991]
129498666: 40S ribosomal protein S6-like [K02991]
GSK3B (129503652): glycogen synthase kinase-3 beta isoform X1 [K03083; EC 2.7.11.26]
SOS2 (129496132): son of sevenless homolog 2 [K03099]
SOS1 (129510881): son of sevenless homolog 1 isoform X1 [K03099]
EIF4E (129501964): eukaryotic translation initiation factor 4E [K03259]
EGF (129521218): pro-epidermal growth factor isoform X1 [K04357]
PDGFA (129519919): platelet-derived growth factor subunit A [K04359]
EGFR (129494118): epidermal growth factor receptor isoform X1 [K04361; EC 2.7.10.1]
PDGFRA (129520020): platelet-derived growth factor receptor alpha isoform X1 [K04363; EC 2.7.10.1]
GRB2 (129511906): growth factor receptor-bound protein 2 [K04364]
BRAF (129515848): serine/threonine-protein kinase B-raf isoform X1 [K04365; EC 2.7.11.1]
RAF1 (129522592): RAF proto-oncogene serine/threonine-protein kinase isoform X1 [K04366; EC 2.7.11.1]
MAP2K1 (129506345): dual specificity mitogen-activated protein kinase kinase 1 [K04368; EC 2.7.12.2]
MAP2K2 (129522322): dual specificity mitogen-activated protein kinase kinase 2 [K04369; EC 2.7.12.2]
129502349: mitogen-activated protein kinase 1/3 [K04371; EC 2.7.11.24]
MAPK1 (129507918): mitogen-activated protein kinase 1 [K04371; EC 2.7.11.24]
MAPK3 (129519082): mitogen-activated protein kinase 3 [K04371; EC 2.7.11.24]
JAK2 (129499911): tyrosine-protein kinase JAK2 [K04447; EC 2.7.10.2]
AKT1 (129495892): RAC-alpha serine/threonine-protein kinase [K04456; EC 2.7.11.1]
AKT2 (129499851): RAC-beta serine/threonine-protein kinase isoform X1 [K04456; EC 2.7.11.1]
AKT3 (129508823): RAC-gamma serine/threonine-protein kinase [K04456; EC 2.7.11.1]
129514778: RAC serine/threonine-protein kinase [K04456; EC 2.7.11.1]
129517633: RAC serine/threonine-protein kinase [K04456; EC 2.7.11.1]
BCL2L1 (129496481): bcl-2-like protein 1 [K04570]
RPS6KB2 (129501834): ribosomal protein S6 kinase beta-2 isoform X1 [K04688; EC 2.7.11.1]
RPS6KB1 (129510988): ribosomal protein S6 kinase beta-1 isoform X1 [K04688; EC 2.7.11.1]
STAT3 (129506479): signal transducer and activator of transcription 3 isoform X1 [K04692]
IL6R (129508856): interleukin-6 receptor subunit alpha isoform X1 [K05055]
ERBB2 (129505762): receptor tyrosine-protein kinase erbB-2 isoform X1 [K05083; EC 2.7.10.1]
ERBB3 (129511332): LOW QUALITY PROTEIN: receptor tyrosine-protein kinase erbB-3 [K05084; EC 2.7.10.1]
IGF1R (129510268): insulin-like growth factor 1 receptor [K05087; EC 2.7.10.1]
PDGFRB (129509546): platelet-derived growth factor receptor beta isoform X1 [K05089; EC 2.7.10.1]
FGFR2 (129523284): fibroblast growth factor receptor 2 isoform X1 [K05093; EC 2.7.10.1]
FGFR3 (129510326): fibroblast growth factor receptor 3 isoform X1 [K05094; EC 2.7.10.1]
KDR (129515852): LOW QUALITY PROTEIN: vascular endothelial growth factor receptor 2 [K05098; EC 2.7.10.1]
MET (129502777): LOW QUALITY PROTEIN: hepatocyte growth factor receptor [K05099; EC 2.7.10.1]
AXL (129500510): AXL receptor tyrosine kinase [K05115; EC 2.7.10.1]
IL6 (129502880): interleukin-6 [K05405]
VEGFA (129512852): vascular endothelial growth factor A [K05448]
PDGFD (129497471): platelet-derived growth factor D isoform X1 [K05450]
PDGFC (129516878): platelet-derived growth factor C isoform X1 [K05450]
NRG1 (129515811): neuregulin 1 [K05455]
NRG2 (129513433): neuregulin 2 [K05456]
IGF1 (129516962): insulin-like growth factor I isoform X1 [K05459]
HGF (129494407): hepatocyte growth factor isoform X1 [K05460]
GAS6 (129516494): growth arrest-specific 6 [K05464]
129517630: growth arrest-specific 6 [K05464]
SRC (129494438): proto-oncogene tyrosine-protein kinase Src [K05704; EC 2.7.10.2]
PLCG2 (129497753): 1-phosphatidylinositol 4,5-bisphosphate phosphodiesterase gamma-2 [K05859; EC 3.1.4.11]
SHC1 (129508769): SHC-transforming protein 1 isoform X1 [K06279]
MTOR (129513263): serine/threonine-protein kinase mTOR [K07203; EC 2.7.11.1]
EIF4EBP1 (129515882): eukaryotic translation initiation factor 4E-binding protein 1 [K07205]
KRAS (129505561): GTPase KRas isoform X1 [K07827]
NRAS (129501466): GTPase NRas [K07828]
NF1 (129504372): neurofibromin 1 [K08052]
TGFA (129511504): protransforming growth factor alpha [K08774]
ARAF (129518309): serine/threonine-protein kinase A-Raf [K08845; EC 2.7.11.1]
FOXO3 (129513018): forkhead box protein O3 isoform X1 [K09408]
GAB1 (129504382): GRB2-associated-binding protein 1 isoform X1 [K09593]
JAK1 (129497055): tyrosine-protein kinase JAK1 [K11217; EC 2.7.10.2]
BCL2L11 (129510903): bcl-2-like protein 11 isoform X1 [K16341]
PDGFB (129512083): platelet-derived growth factor subunit B isoform X1 [K17386]
SHC2 (129522289): SHC-transforming protein 2 [K17447]
SHC3 (129500459): SHC-transforming protein 3 isoform X1 [K17448]
SHC4 (129506392): SHC-transforming protein 4 [K17449]
FGF2 (129504328): fibroblast growth factor 2 [K18497]
PRKCB (129519978): protein kinase C beta type isoform X1 [K19662; EC 2.7.11.13]
PRKCG (129500385): protein kinase C gamma type [K19663; EC 2.7.11.13]
